Organism: Sunxiuqinia elliptica. Proteins placed by automatic annotation (unreviewed entries).

Sub-pathway: acetyl-CoA from acetate
Step 1 of 2: acetate kinase (EC 2.7.2.1). Genes: ackA (SAMN05216283_10824, A0A1I2JD76)
  acetate + ATP = acetyl phosphate + ADP [RHEA:11352]

Pathway: acetyl-CoA biosynthesis (metabolic intermediate biosynthesis) in Sunxiuqinia elliptica.
